# Protein translocation > mitochondrion > outer mitochondrion membrane TOM translocation system

Organism: Musa acuminata
Source: MapMan bin assignment (PLAZA 5.0)

Protein translocation > mitochondrion > outer mitochondrion membrane TOM translocation system > component Tom5 (2):
Ma10_g18580, Ma11_g06490

Protein translocation > mitochondrion > outer mitochondrion membrane TOM translocation system > component Tom6 (2):
Ma09_g09350, Ma09_g26970

Protein translocation > mitochondrion > outer mitochondrion membrane TOM translocation system > component Tom7 (5):
Ma02_g11380, Ma03_g17110, Ma06_g33530, Ma08_g28400, Ma09_g05390

Protein translocation > mitochondrion > outer mitochondrion membrane TOM translocation system > component Tom22 (2):
Ma11_g07920 Ma04_g31570

Protein translocation > mitochondrion > outer mitochondrion membrane TOM translocation system > component Tom20 (3):
Ma02_g02190, Ma08_g00740, Ma08_g09010

Protein translocation > mitochondrion > outer mitochondrion membrane TOM translocation system > component Tom40 (4):
Ma02_g13460, Ma08_g01520, Ma10_g05010, Ma10_g12950

Protein translocation > mitochondrion > outer mitochondrion membrane TOM translocation system > component OM64 (1):
Ma09_g14270

Identifier: 23.2.1
Parent bin: Protein translocation > mitochondrion
Child terms with annotated genes: Protein translocation > mitochondrion > outer mitochondrion membrane TOM translocation system > component Tom5 (2); Protein translocation > mitochondrion > outer mitochondrion membrane TOM translocation system > component Tom6 (2); Protein translocation > mitochondrion > outer mitochondrion membrane TOM translocation system > component Tom7 (5); Protein translocation > mitochondrion > outer mitochondrion membrane TOM translocation system > component Tom22 (2); Protein translocation > mitochondrion > outer mitochondrion membrane TOM translocation system > component Tom20 (3); Protein translocation > mitochondrion > outer mitochondrion membrane TOM translocation system > component Tom40 (4); Protein translocation > mitochondrion > outer mitochondrion membrane TOM translocation system > component OM64 (1)
